L-phenylalanine degradation in Aliiroseovarius sediminilitoris

Class: Amino-acid degradation. Proteins placed by automatic annotation (unreviewed entries).

Other members. Genes: SAMN05444851_0162 (A0A1I0MMH8)
